EMBL GEMs Chryseobacterium indologenes AA5: Nitrogen metabolism
Organism: Chryseobacterium indologenes AA5
9 reactions and 5 genes.
The model file names no subsystems; reactions are grouped by the subsystem or pathway that their identifiers have in BiGG, VMH, KEGG or MetaCyc, so a group may be only a fragment of its pathway.

1. Agmatine deaminase (AGMDA), EC 3.5.3.12
   Agmatine + H2O => H+ + Ammonium + N-Carbamoylputrescine  (cytosol)
   Genes: WP_079241269.1

2. N-carbamoylputrescine amidohydrolase (CBPAH)
   2 H+ + 2 H2O + N-Carbamoylputrescine => Bicarbonate + Ammonium + Putrescine  (cytosol)

3. Allantoinase (ALLTN), EC 3.5.2.5
   Allantoin + H2O => Allantoate + H+  (cytosol)
   Genes: WP_079240320.1

4. GLYCL 2 (GLYCL_2), EC 2.1.2.10
   CO2 + 5,10-Methylenetetrahydrofolate + NADH + Ammonium => Glycine + NAD+ + 5,6,7,8-Tetrahydrofolate  (cytosol)
   Genes: WP_079241131.1

5. Carboxylic acid dissociation (H2CO3D)
   CO2 + H2O <=> Carbonic acid  (cytosol)
   Genes: WP_079240140.1

6. Nitrate reductase (Ubiquinol-8) (NO3R1bpp)
   Ubiquinol-8 [cytosol] + Nitrate [periplasm] => Ubiquinone-8 [cytosol] + H2O [periplasm] + Nitrite [periplasm]

7. Nitrite Reductase (Ubiquinole-8, periplasm) (NTRIR3pp)
   3 Ubiquinol-8 [cytosol] + 2 H+ [periplasm] + Nitrite [periplasm] => 3 Ubiquinone-8 [cytosol] + 2 H2O [periplasm] + Ammonium [periplasm]

8. Nitric Oxide reductase (cytochrome b) periplasmic (NORZpp)
   Menaquinol 8 [cytosol] + 2 Nitric oxide [periplasm] => Menaquinone 8 [cytosol] + H2O [periplasm] + Nitrous oxide [periplasm]
   Genes: WP_079241296.1

9. Ureidoglycolate hydrolase (UGLYCH), EC 3.5.3.19
   2 H+ + H2O + (-)-Ureidoglycolate => CO2 + Glyoxylate + 2 Ammonium  (cytosol)

Genes: WP_079241269.1, WP_079240320.1, WP_079241131.1, WP_079240140.1, WP_079241296.1